A KEGG organism pathway
Organism: Dyella kyungheensis (Prokaryotes > Bacteria > other Gammaproteobacteria > Dyella)
The steps and any description are KEGG's general ones. This genome's genes are matched to them by orthology.
Only part of this genome's gene assignments is listed here.

[Reaction sequence 1 (genes listed for only part of it)]
(1) 2-Oxoglutarate + Enzyme N6-(lipoyl)lysine => [Dihydrolipoyllysine-residue succinyltransferase] S-succinyldihydrolipoyllysine. Reaction R00621 then R03316 or R01700.
(2) [Dihydrolipoyllysine-residue succinyltransferase] S-succinyldihydrolipoyllysine <=> Succinyl-CoA + Enzyme N6-(dihydrolipoyl)lysine. Succinyl-CoA + Enzyme N6-(dihydrolipoyl)lysine <=> CoA + [Dihydrolipoyllysine-residue succinyltransferase] S-succinyldihydrolipoyllysine (R02570, EC 2.3.1.61). Catalysed by 2-oxoglutarate dehydrogenase E2 component (dihydrolipoamide succinyltransferase): odhB (ACN9MB_08020).
(3) Enzyme N6-(dihydrolipoyl)lysine <=> Enzyme N6-(lipoyl)lysine. Enzyme N6-(dihydrolipoyl)lysine + NAD+ <=> Enzyme N6-(lipoyl)lysine + NADH + H+ (R07618, EC 1.8.1.4). Catalysed by dihydrolipoyl dehydrogenase: lpdA (ACN9MB_08015), lpdA (ACN9MB_19705).
(4) Succinyl-CoA <=> Succinate. ATP + Succinate + CoA <=> ADP + Orthophosphate + Succinyl-CoA (R00405, EC 6.2.1.5). Catalysed by succinyl-CoA synthetase alpha subunit: sucD (ACN9MB_18225); succinyl-CoA synthetase beta subunit: sucC (ACN9MB_18230).
(5) Succinate <=> Fumarate. Quinone + Succinate <=> Hydroquinone + Fumarate (R02164, EC 1.3.5.1). Catalysed by succinate dehydrogenase flavoprotein subunit: sdhA (ACN9MB_07610); succinate dehydrogenase membrane anchor subunit: sdhD (ACN9MB_07605).
(6) Fumarate <=> (S)-Malate. Reaction R01082.
(7) (S)-Malate <=> Oxaloacetate. (S)-Malate + NAD+ <=> Oxaloacetate + NADH + H+ (R00342, EC 1.1.1.37). Catalysed by malate dehydrogenase: ACN9MB_14315.

[Reaction sequence 2]
(1) Pyruvate + Thiamin diphosphate => 2-(alpha-Hydroxyethyl)thiamine diphosphate. Pyruvate + Thiamin diphosphate <=> 2-(alpha-Hydroxyethyl)thiamine diphosphate + CO2 (R00014, EC 1.2.4.1). Catalysed by pyruvate dehydrogenase E1 component: aceE (ACN9MB_19835).
(2) 2-(alpha-Hydroxyethyl)thiamine diphosphate + Enzyme N6-(lipoyl)lysine <=> [Dihydrolipoyllysine-residue acetyltransferase] S-acetyldihydrolipoyllysine + Thiamin diphosphate (R03270, EC 1.2.4.1). Catalysed by pyruvate dehydrogenase E1 component: aceE.
(3) [Dihydrolipoyllysine-residue acetyltransferase] S-acetyldihydrolipoyllysine <=> Acetyl-CoA + Enzyme N6-(dihydrolipoyl)lysine. Acetyl-CoA + Enzyme N6-(dihydrolipoyl)lysine <=> CoA + [Dihydrolipoyllysine-residue acetyltransferase] S-acetyldihydrolipoyllysine (R02569, EC 2.3.1.12). Catalysed by pyruvate dehydrogenase E2 component (dihydrolipoyllysine-residue acetyltransferase): aceF (ACN9MB_19710).
Alternative to steps 1-3: Pyruvate => Acetyl-CoA. Pyruvate + CoA + NAD+ <=> Acetyl-CoA + CO2 + NADH + H+ (R00209, EC 1.2.1.104). Catalysed by pyruvate dehydrogenase E1 component: aceE; dihydrolipoyl dehydrogenase: lpdA; pyruvate dehydrogenase E2 component (dihydrolipoyllysine-residue acetyltransferase): aceF.
(4) Enzyme N6-(dihydrolipoyl)lysine <=> Enzyme N6-(lipoyl)lysine. Reaction R07618 (lpdA), as in step 3 of reaction sequence 1.

[Reaction sequence 3 (genes listed for only part of it)]
(1) Oxaloacetate + Acetyl-CoA <=> Citrate. Citrate + CoA <=> Acetyl-CoA + H2O + Oxaloacetate (R00351, EC 2.3.3.5). Catalysed by 2-methylcitrate synthase: prpC (ACN9MB_14290).
(2) Citrate <=> Isocitrate. Citrate <=> cis-Aconitate + H2O (R01325, EC 4.2.1.3). Catalysed by aconitate hydratase 2 / 2-methylisocitrate dehydratase: acnB (ACN9MB_12290); aconitate hydratase A / 2-methylisocitrate dehydratase: acnA (ACN9MB_12295). Then: Isocitrate <=> cis-Aconitate + H2O (R01900, EC 4.2.1.3). Catalysed by aconitate hydratase 2 / 2-methylisocitrate dehydratase: acnB; aconitate hydratase A / 2-methylisocitrate dehydratase: acnA. Alternatively: Citrate <=> Isocitrate (R01324, EC 4.2.1.3). Catalysed by aconitate hydratase 2 / 2-methylisocitrate dehydratase: acnB; aconitate hydratase A / 2-methylisocitrate dehydratase: acnA.
(3) Isocitrate => 2-Oxoglutarate. Reaction R01899 then R00268 or R00267 or R00709.

This pathway is Citrate cycle (TCA cycle) - Dyella kyungheensis.
KEGG pathway dky00020
Class: Metabolism > Carbohydrate metabolism

[Modules complete in this genome]
Citrate cycle, first carbon oxidation, oxaloacetate => 2-oxoglutarate (M00010)
Citrate cycle, second carbon oxidation, 2-oxoglutarate => oxaloacetate (M00011)
Gluconeogenesis, oxaloacetate => fructose-6P (M00003)
Pyruvate oxidation, pyruvate => acetyl-CoA (M00307)
Methylcitrate cycle (M00982)
